Target: Slc5a5
Organism: Mus musculus (translated from human by orthology)
Identifier: G3X8P5

Regulation collected from pathway and interaction resources:
1. Hhex (Hematopoietically-expressed homeobox protein Hhex) acts on Slc5a5 [SPIKE; PMID 16854221]
2. Pax8 (Paired box protein Pax-8) acts on Slc5a5 [SPIKE; PMID 15319451]
3. Signalling regulators without a cited paper, each activates Slc5a5: Pik3cg [Wang]
4. Signalling regulators without a cited paper, each inhibits Slc5a5: Pttg1ip [Wang]
5. Pax8 (Paired box protein Pax-8) induces transcription of Slc5a5 [DoRothEA-A, ExTRI, NTNU.Curated, RegNetwork, SIGNOR, TFactS, TFe, TRED, TRRUST, DoRothEA confidence A; PMID 11573135, 14623893, 14630715, 15961562, 17614769, 18202153, 20667985, 22531031]
6. Crem (cAMP-responsive element modulator) activates (majority of sources) or inhibits Slc5a5 [ExTRI, GEREDB, TRRUST, DoRothEA confidence D; PMID 18202121, 22510021]
7. Egr1 (Early growth response protein 1) induces transcription of Slc5a5 [ExTRI, PAZAR, RegNetwork, TRED, DoRothEA confidence A; PMID 21386735, 24647588]
8. Apex1 (DNA repair nuclease/redox regulator APEX1) induces transcription of Slc5a5 [ExTRI, SIGNOR, TRRUST; PMID 14630715]
9. Creb1 (Cyclic AMP-responsive element-binding protein 1) induces transcription of Slc5a5 [RegNetwork, SIGNOR, TRED, DoRothEA confidence D; PMID 34751390]
10. Hhex (Hematopoietically-expressed homeobox protein Hhex) induces transcription of Slc5a5 [ExTRI, TRRUST, DoRothEA confidence D; PMID 16854221]
11. Smad3 (SMAD family member 3) represses transcription of Slc5a5 [ExTRI, NTNU.Curated, TFactS; PMID 14623893]
12. Tshb induces transcription of Slc5a5 [SIGNOR; PMID 14623893]